Organism: Ziziphus jujuba
Source: PlantRegMap
Method: promoter motif matches that lie in conserved elements or pass the FunTFBS conservation filter

Targets with a functional binding site (FunTFBS) (28):
LOC107404315, LOC107410266, LOC107411091, LOC107413024, LOC107414567, LOC107415452, LOC107416285, LOC107417160, LOC107417915, LOC107419283, LOC107420693, LOC107421097, LOC107422581, LOC107422596, LOC107422794, LOC107423464, LOC107423711, LOC107425162, LOC107427331, LOC107428538, LOC107429448, LOC107429892, LOC107429894, LOC107430748, LOC107431038,
LOC107432343, LOC107432866, TRNAH-GUG

Targets with a motif in a conserved element (196):
LOC107403364, LOC107403470, LOC107403540, LOC107403849, LOC107403959, LOC107404102, LOC107404180, LOC107404304, LOC107404473, LOC107404624, LOC107404626, LOC107404675, LOC107404783, LOC107404842, LOC107404979, LOC107405398, LOC107405435, LOC107405487, LOC107405519, LOC107405536, LOC107405573, LOC107405618, LOC107405690, LOC107405698, LOC107405758,
LOC107405905, LOC107406551, LOC107406782, LOC107407166, LOC107407364, LOC107407876, LOC107408802, LOC107409090, LOC107409162, LOC107409173, LOC107409998, LOC107410562, LOC107410845, LOC107411131, LOC107411166, LOC107411481, LOC107411553, LOC107411678, LOC107411783, LOC107412374, LOC107412610, LOC107412752, LOC107412857, LOC107412963, LOC107413196,
LOC107413524, LOC107413532, LOC107413533, LOC107413900, LOC107413912, LOC107413944, LOC107414244, LOC107414266, LOC107414387, LOC107414403, LOC107414662, LOC107414717, LOC107415050, LOC107415131, LOC107415147, LOC107415292, LOC107415380, LOC107415489, LOC107415778, LOC107415798, LOC107416015, LOC107416155, LOC107416248, LOC107416253, LOC107416268,
LOC107416575, LOC107416767, LOC107416807, LOC107416870, LOC107416999, LOC107417062, LOC107417261, LOC107417370, LOC107417809, LOC107417989, LOC107418022, LOC107418041, LOC107418352, LOC107418534, LOC107418798, LOC107418971, LOC107419004, LOC107419012, LOC107419218, LOC107419941, LOC107420289, LOC107420462, LOC107420715, LOC107420720, LOC107420781,
LOC107420807, LOC107421275, LOC107421293, LOC107422590, LOC107422617, LOC107422831, LOC107422879, LOC107423012, LOC107423233, LOC107423325, LOC107423457, LOC107423584, LOC107423909, LOC107423993, LOC107424020, LOC107424110, LOC107424140, LOC107424168, LOC107424170, LOC107424367, LOC107424754, LOC107424756, LOC107424796, LOC107424811, LOC107425027,
LOC107425382, LOC107425884, LOC107425903, LOC107426003, LOC107426013, LOC107426448, LOC107426454, LOC107426548, LOC107426571, LOC107426584, LOC107426740, LOC107426796, LOC107427248, LOC107427583, LOC107427772, LOC107428373, LOC107428478, LOC107428630, LOC107428687, LOC107428837, LOC107428950, LOC107429138, LOC107429148, LOC107429368, LOC107429394,
LOC107429707, LOC107429854, LOC107429935, LOC107430006, LOC107430055, LOC107430252, LOC107430812, LOC107431507, LOC107431608, LOC107431688, LOC107431746, LOC107431821, LOC107432128, LOC107432189, LOC107432195, LOC107432283, LOC107432301, LOC107432392, LOC107432516, LOC107432669, LOC107432788, LOC107432885, LOC107432890, LOC107432940, LOC107432943,
LOC107432976, LOC107433002, LOC107433174, LOC107433269, LOC107433638, LOC107433738, LOC107433847, LOC107433930, LOC107434077, LOC107434086, LOC107434277, LOC107434378, LOC107434450, LOC107434956, LOC107435098, LOC107435997, TRNAC-ACA, TRNAQ-UUG, TRNAR-ACG, TRNAR-CCG, TRNAT-UGU

Regulon: LOC107408475 targets
Product: transcription factor bHLH104
